Protoheme biosynthesis in Thermoanaerobaculum aquaticum

Class: Porphyrin-containing compound metabolism. Proteins placed by automatic annotation (unreviewed entries).

Sub-pathway: protoheme from protoporphyrin-IX
Step 1 of 1: protoporphyrin ferrochelatase (EC 4.98.1.1); coproporphyrin ferrochelatase (EC 4.99.1.9). Genes: hemH (EG19_12295, A0A062Y0G3)
  heme b + 2 H(+) = protoporphyrin IX + Fe(2+) [RHEA:22584]
  Fe-coproporphyrin III + 2 H(+) = coproporphyrin III + Fe(2+) [RHEA:49572]

Not placed at a step:
Member: coproporphyrinogen III oxidase (coproporphyrin-forming) (EC 1.3.3.15). Genes: EG19_01935 (A0A062XN51)
  coproporphyrinogen III + 3 O2 = coproporphyrin III + 3 H2O2 [RHEA:43436]
